Pathway: Biotin metabolism - Chryseobacterium scophthalmum
KEGG pathway csco00780
Organism: Chryseobacterium scophthalmum (Prokaryotes > Bacteria > Bacteroidota > Chryseobacterium)
Derived from the reference map by orthology, which does not show that the pathway is active here.
Only part of this genome's gene assignments is listed here.
Class: Metabolism > Metabolism of cofactors and vitamins

[Biotin biosynthesis, pimeloyl-ACP/CoA => biotin (module M00123, complete in this genome)]
1. Pimeloyl-[acyl-carrier protein] => 8-Amino-7-oxononanoate. Pimeloyl-[acyl-carrier protein] + L-Alanine <=> 8-Amino-7-oxononanoate + Acyl-carrier protein + CO2 (R10124, EC 2.3.1.47). Catalysed by 8-amino-7-oxononanoate synthase: ACLB9Y_04565.
2. New starting compound: Pimeloyl-CoA => 8-Amino-7-oxononanoate. Pimeloyl-CoA + L-Alanine <=> 8-Amino-7-oxononanoate + CoA + CO2 (R03210, EC 2.3.1.47). Catalysed by 8-amino-7-oxononanoate synthase: ACLB9Y_04565.
3. 8-Amino-7-oxononanoate => 7,8-Diaminononanoate. S-Adenosyl-L-methionine + 8-Amino-7-oxononanoate <=> S-Adenosyl-4-methylthio-2-oxobutanoate + 7,8-Diaminononanoate (R03231, EC 2.6.1.62). Catalysed by adenosylmethionine---8-amino-7-oxononanoate aminotransferase: bioA (ACLB9Y_04580).
4. 7,8-Diaminononanoate => Dethiobiotin. ATP + 7,8-Diaminononanoate + CO2 <=> ADP + Orthophosphate + Dethiobiotin (R03182, EC 6.3.3.3). Catalysed by dethiobiotin synthetase: bioD (ACLB9Y_04570).
5. Dethiobiotin => Biotin. Dethiobiotin + Sulfur donor + 2 S-Adenosyl-L-methionine + 2 e- + 2 H+ <=> Biotin + 2 L-Methionine + 2 5'-Deoxyadenosine (R01078, EC 2.8.1.6). Catalysed by biotin synthase: bioB (ACLB9Y_04575).

[Pimeloyl-ACP biosynthesis, BioC-BioH pathway, malonyl-ACP => pimeloyl-ACP (module M00572, partly present)]
1. Malonyl-[acyl-carrier protein] => Malonyl-[acp] methyl ester. Reaction R09543.
2. Malonyl-[acp] methyl ester => 3-Ketoglutaryl-[acp] methyl ester. Malonyl-[acp] methyl ester + Malonyl-[acyl-carrier protein] <=> 3-Ketoglutaryl-[acp] methyl ester + CO2 + Acyl-carrier protein (R10115, EC 2.3.1.179, 2.3.1.41). Catalysed by 3-oxoacyl-[acyl-carrier-protein] synthase I: ACLB9Y_19375; 3-oxoacyl-[acyl-carrier-protein] synthase II: fabF (ACLB9Y_00815), fabF (ACLB9Y_16815), ACLB9Y_19445.
3. 3-Ketoglutaryl-[acp] methyl ester => 3-Hydroxyglutaryl-[acp] methyl ester. 3-Ketoglutaryl-[acp] methyl ester + NADPH + H+ <=> 3-Hydroxyglutaryl-[acp] methyl ester + NADP+ (R10116, EC 1.1.1.100). Catalysed by 3-oxoacyl-[acyl-carrier protein] reductase: fabG (ACLB9Y_18025), fabG (ACLB9Y_19370).
4. 3-Hydroxyglutaryl-[acp] methyl ester => Enoylglutaryl-[acp] methyl ester. 3-Hydroxyglutaryl-[acp] methyl ester <=> Enoylglutaryl-[acp] methyl ester + H2O (R10117, EC 4.2.1.59). Catalysed by 3-hydroxyacyl-[acyl-carrier-protein] dehydratase: ACLB9Y_19420.
5. Enoylglutaryl-[acp] methyl ester => Glutaryl-[acp] methyl ester. Enoylglutaryl-[acp] methyl ester + NADPH + H+ <=> Glutaryl-[acp] methyl ester + NADP+ (R10118, EC 1.3.1.10). Catalysed by enoyl-[acyl-carrier protein] reductase I: ACLB9Y_08140.
6. Glutaryl-[acp] methyl ester => 3-Ketopimeloyl-[acp] methyl ester. Glutaryl-[acp] methyl ester + Malonyl-[acyl-carrier protein] <=> 3-Ketopimeloyl-[acp] methyl ester + CO2 + Acyl-carrier protein (R10119, EC 2.3.1.179, 2.3.1.41). Catalysed by 3-oxoacyl-[acyl-carrier-protein] synthase I: ACLB9Y_19375; 3-oxoacyl-[acyl-carrier-protein] synthase II: fabF, ACLB9Y_19445.
7. 3-Ketopimeloyl-[acp] methyl ester => 3-Hydroxypimeloyl-[acp] methyl ester. 3-Ketopimeloyl-[acp] methyl ester + NADPH + H+ <=> 3-Hydroxypimeloyl-[acp] methyl ester + NADP+ (R10120, EC 1.1.1.100). Catalysed by 3-oxoacyl-[acyl-carrier protein] reductase: fabG.
8. 3-Hydroxypimeloyl-[acp] methyl ester => Enoylpimeloyl-[acp] methyl ester. 3-Hydroxypimeloyl-[acp] methyl ester <=> Enoylpimeloyl-[acp] methyl ester + H2O (R10121, EC 4.2.1.59). Catalysed by 3-hydroxyacyl-[acyl-carrier-protein] dehydratase: ACLB9Y_19420.
9. Enoylpimeloyl-[acp] methyl ester => Pimeloyl-[acyl-carrier protein] methyl ester. Enoylpimeloyl-[acp] methyl ester + NADPH + H+ <=> Pimeloyl-[acyl-carrier protein] methyl ester + NADP+ (R10122, EC 1.3.1.10). Catalysed by enoyl-[acyl-carrier protein] reductase I: ACLB9Y_08140.
10. Pimeloyl-[acyl-carrier protein] methyl ester => Pimeloyl-[acyl-carrier protein]. Reaction R09725.

[Further reactions]
- 8-Amino-7-(carboxyamino)nonanoate => Dethiobiotin. 8-Amino-7-(carboxyamino)nonanoate + ATP <=> Dethiobiotin + ADP + Orthophosphate (R12934, EC 6.3.3.3). Catalysed by dethiobiotin synthetase: bioD.
- Biotin => Biotinyl-5'-AMP. ATP + Biotin <=> Diphosphate + Biotinyl-5'-AMP (R01074, EC 6.3.4.15). Catalysed by BirA family transcriptional regulator, biotin operon repressor / biotin---[acetyl-CoA-carboxylase] ligase: ACLB9Y_16725.
- Biotinyl-5'-AMP => Holo-[carboxylase]. Biotinyl-5'-AMP + Apo-[carboxylase] <=> AMP + Holo-[carboxylase] (R05145, EC 6.3.4.15). Catalysed by BirA family transcriptional regulator, biotin operon repressor / biotin---[acetyl-CoA-carboxylase] ligase: ACLB9Y_16725.

[Modules complete in this genome]
- Biotin biosynthesis, pimeloyl-ACP/CoA => biotin (M00123)
